Organism: Pseudovirgaria hyperparasitica. Proteins placed by automatic annotation (unreviewed entries).

Member: gamma-glutamyltransferase (EC 2.3.2.2); glutathione gamma-glutamate hydrolase (EC 3.4.19.13). Genes: EJ05DRAFT_505658 (A0A6A6VRK6)
  an N-terminal (5-L-glutamyl)-[peptide] + an alpha-amino acid = 5-L-glutamyl amino acid + an N-terminal L-alpha-aminoacyl-[peptide] [RHEA:23904]
  glutathione + H2O = L-cysteinylglycine + L-glutamate [RHEA:28807]
  an S-substituted glutathione + H2O = an S-substituted L-cysteinylglycine + L-glutamate [RHEA:59468]

Pathway: glutathione metabolism (sulfur metabolism) in Pseudovirgaria hyperparasitica.
